L-cysteine biosynthesis in Achlya hypogyna

Class: Amino-acid biosynthesis. Proteins placed by automatic annotation (unreviewed entries).

Sub-pathway: L-cysteine from L-homocysteine and L-serine
Step 1 of 2: cystathionine beta-synthase (EC 4.2.1.22). Genes: ACHHYP_14233 (A0A1V9YDR3), ACHHYP_12573 (A0A1V9YGJ8)
  L-homocysteine + L-serine = L,L-cystathionine + H2O [RHEA:10112]
